Acetyl-CoA biosynthesis in Neolewinella xylanilytica

Class: Metabolic intermediate biosynthesis. Proteins placed by automatic annotation (unreviewed entries).

Sub-pathway: acetyl-CoA from acetate
Step 1 of 2: acetate kinase (EC 2.7.2.1). Genes: ackA (CLV84_2185, A0A2S6I2B6)
  acetate + ATP = acetyl phosphate + ADP [RHEA:11352]
